Malonyl-CoA biosynthesis in Roseovarius gaetbuli

Class: Lipid metabolism. Proteins placed by automatic annotation (unreviewed entries).

Sub-pathway: malonyl-CoA from acetyl-CoA
Step 1 of 1: biotin carboxylase (EC 6.3.4.14). Genes: accC (ROG8370_00629, A0A1X6YES7)
  N(6)-biotinyl-L-lysyl-[protein] + hydrogencarbonate + ATP = N(6)-carboxybiotinyl-L-lysyl-[protein] + ADP + phosphate + H(+) [RHEA:13501]
Step 1 of 1: acetyl-CoA carboxytransferase (EC 2.1.3.15). Genes: accD (ROG8370_02352, A0A1X6ZIU1), accA (ROG8370_03835, A0A1X7AD47)
  N(6)-carboxybiotinyl-L-lysyl-[protein] + acetyl-CoA = N(6)-biotinyl-L-lysyl-[protein] + malonyl-CoA [RHEA:54728]
